EMBL GEMs Rhodovulum sulfidophilum DSM 1374: Fatty Acid Degradation
Organism: Rhodovulum sulfidophilum DSM 1374
3 reactions and 8 genes.
The model file names no subsystems; reactions are grouped by the subsystem or pathway that their identifiers have in BiGG, VMH, KEGG or MetaCyc, so a group may be only a fragment of its pathway.

1. Acyl-CoA dehydrogenase (butanoyl-CoA), EC 1.3.99.2
   Crotonoyl-CoA + H+ + NADH -> Butanoyl-CoA + NAD+  (cytosol)
   Genes: A6W98_RS12255 [WP_042461844_1] or A6W98_RS15975 [WP_042463130_1]

2. Acyl-CoA dehydrogenase (hexanoyl-CoA), EC 1.3.1.44
   H+ + Trans-Hex-2-enoyl-CoA + NADH -> Hexanoyl-CoA (n-C6:0CoA) + NAD+  (cytosol)
   Genes: A6W98_RS12255 [WP_042461844_1] or A6W98_RS15975 [WP_042463130_1]

3. Fatty acid  CoA ligase  tetradecanoate
   ATP + CoA + Tetradecanoate (n-C14:0) -> AMP + Diphosphate + Tetradecanoyl-CoA (n-C14:0CoA)  (cytosol)
   Genes: WP_042456346.1 or A6W98_RS00325 [WP_042456379_1] or A6W98_RS02390 [WP_042457406_1] or A6W98_RS04580 [WP_042458464_1] or A6W98_RS07150 [WP_042459658_1] or A6W98_RS05295 [WP_052677933_1]